Coenzyme metabolism > lipoic acid biosynthesis > lipoyltransferase
Brassica rapa, MapMan bin assignment (PLAZA 5.0)

Identifier: 7.15.2
Parent bin: Coenzyme metabolism > lipoic acid biosynthesis

Genes assigned to this bin (3):
- BraA08t35583Z
- BraA10t42580Z
- BraA01t00664Z
